Organism: Flavobacterium rivuli WB 3.3-2 = DSM 21788. Proteins placed by automatic annotation (unreviewed entries).

Sub-pathway: FAD from FMN
Step 1 of 1: FAD synthase (EC 2.7.7.2); riboflavin kinase (EC 2.7.1.26). Genes: Q765_11405 (A0A0A2M2H6)
  FMN + ATP + H(+) = FAD + diphosphate [RHEA:17237]
  riboflavin + ATP = FMN + ADP + H(+) [RHEA:14357]

Pathway: FAD biosynthesis (cofactor biosynthesis) in Flavobacterium rivuli WB 3.3-2 = DSM 21788.
